NADH dehydrogenase in Salinispira pacifica L21-RPul-D2

Genome GCF_000507245.1 (Spirochaetota); 3 of 15 orthologous groups present.

- NuoI, Formate hydrogenlyase subunit 6/NADH:ubiquinone oxidoreductase 23 kD subunit (chain I) (COG1143; EC 7.1.1.2): L21SP2_RS02150 (WP_024266811.1, 287 aa)
- NuoF, NADH:ubiquinone oxidoreductase, NADH-binding 51 kD subunit (chain F) (COG1894; EC 7.1.1.2): L21SP2_RS01315 (WP_024266650.1, 594 aa)
- NuoE, NADH:ubiquinone oxidoreductase 24 kD subunit (chain E) (COG1905; EC 7.1.1.2): L21SP2_RS01300 (WP_024266647.1, 163 aa), L21SP2_RS02585 (WP_024266906.1, 99 aa), L21SP2_RS02600 (WP_024266909.1, 125 aa)
Not found in this genome: NuoB (COG0377), NuoD (COG0649), NuoK (COG0713), NuoA (COG0838), NuoJ (COG0839), NuoC (COG0852), NuoH (COG1005), NuoN (COG1007), NuoM (COG1008), NuoL (COG1009), NuoG (COG1034), NDUFA12 (COG3761)
